DTTP biosynthesis in Pneumocystis jirovecii RU7

Class: Pyrimidine metabolism. Proteins placed by automatic annotation (unreviewed entries).

Member: thymidylate synthase (EC 2.1.1.45). Genes: T551_02235 (A0A0W4ZMP8)
  dUMP + (6R)-5,10-methylene-5,6,7,8-tetrahydrofolate = 7,8-dihydrofolate + dTMP [RHEA:12104]
